Thiamine metabolism - Parasphingopyxis sp. CP4
KEGG pathway parp00730
Organism: Parasphingopyxis sp. CP4 (Prokaryotes > Bacteria > Alphaproteobacteria > Parasphingopyxis)
The steps and any description are KEGG's general ones. This genome's genes are matched to them by orthology.
Class: Metabolism > Metabolism of cofactors and vitamins

Thiamine biosynthesis, prokaryotes, AIR (+ DXP/tyrosine) => TMP/TPP (module M00127, partly present):
Step 1: Sulfur-carrier protein => Adenylyl-[sulfur-carrier protein]. Reaction R07459. No gene is listed for this step.
Step 2: Adenylyl-[sulfur-carrier protein] => Thiocarboxy-[sulfur-carrier protein]. Reaction R07461. No gene is listed for this step.
Step 3: New starting compound: L-Tyrosine => Iminoglycine. Reaction R10246. No gene is listed for this step.
Step 4: 1-Deoxy-D-xylulose 5-phosphate + Iminoglycine + Thiocarboxy-[sulfur-carrier protein] => 2-[(2R,5Z)-2-Carboxy-4-methylthiazol-5(2H)-ylidene]ethyl phosphate. 1-Deoxy-D-xylulose 5-phosphate + Iminoglycine + Thiocarboxy-[sulfur-carrier protein] <=> 2-[(2R,5Z)-2-Carboxy-4-methylthiazol-5(2H)-ylidene]ethyl phosphate + Sulfur-carrier protein + 2 H2O (R10247, EC 2.8.1.10). Catalysed by thiazole synthase: thiS (HFP51_07070).
Step 5: 2-[(2R,5Z)-2-Carboxy-4-methylthiazol-5(2H)-ylidene]ethyl phosphate => 2-(2-Carboxy-4-methylthiazol-5-yl)ethyl phosphate. Reaction R09977. No gene is listed for this step.
Step 6: New starting compound: Aminoimidazole ribotide => 4-Amino-2-methyl-5-(phosphooxymethyl)pyrimidine. Aminoimidazole ribotide + S-Adenosyl-L-methionine <=> 4-Amino-2-methyl-5-(phosphooxymethyl)pyrimidine + 5'-Deoxyadenosine + L-Methionine + Formate + CO (R03472, EC 4.1.99.17). Catalysed by phosphomethylpyrimidine synthase: thiC (HFP51_11750).
Step 7: 4-Amino-2-methyl-5-(phosphooxymethyl)pyrimidine => 4-Amino-5-hydroxymethyl-2-methylpyrimidine diphosphate. ATP + 4-Amino-2-methyl-5-(phosphooxymethyl)pyrimidine <=> ADP + 4-Amino-5-hydroxymethyl-2-methylpyrimidine diphosphate (R04509, EC 2.7.4.7). Catalysed by hydroxymethylpyrimidine/phosphomethylpyrimidine kinase: thiD (HFP51_01775).
Step 8: 4-Amino-5-hydroxymethyl-2-methylpyrimidine diphosphate + 2-(2-Carboxy-4-methylthiazol-5-yl)ethyl phosphate => Thiamin monophosphate. 4-Amino-5-hydroxymethyl-2-methylpyrimidine diphosphate + 2-(2-Carboxy-4-methylthiazol-5-yl)ethyl phosphate <=> Thiamin monophosphate + Diphosphate + CO2 (R10712, EC 2.5.1.3). Catalysed by thiamine-phosphate pyrophosphorylase: HFP51_05615, HFP51_11335.
Step 9: Thiamin monophosphate => Thiamin diphosphate. ATP + Thiamin monophosphate <=> ADP + Thiamin diphosphate (R00617, EC 2.7.4.16). Catalysed by thiamine-monophosphate kinase: thiL (HFP51_09520).

Thiamine salvage pathway, HMP/HET => TMP (module M00899, partly present):
Step 1: 5-(2-Hydroxyethyl)-4-methylthiazole => 4-Methyl-5-(2-phosphooxyethyl)thiazole. Reaction R04448. No gene is listed for this step.
Step 2: New starting compound: 4-Amino-5-hydroxymethyl-2-methylpyrimidine => 4-Amino-2-methyl-5-(phosphooxymethyl)pyrimidine. ATP + 4-Amino-5-hydroxymethyl-2-methylpyrimidine <=> ADP + 4-Amino-2-methyl-5-(phosphooxymethyl)pyrimidine (R03471, EC 2.7.1.49). Catalysed by hydroxymethylpyrimidine/phosphomethylpyrimidine kinase: thiD.
Step 3: 4-Amino-2-methyl-5-(phosphooxymethyl)pyrimidine => 4-Amino-5-hydroxymethyl-2-methylpyrimidine diphosphate. Reaction R04509 (thiD), as in step 7 of module M00127.
Step 4: 4-Amino-5-hydroxymethyl-2-methylpyrimidine diphosphate + 4-Methyl-5-(2-phosphooxyethyl)thiazole => Thiamin monophosphate. 4-Amino-5-hydroxymethyl-2-methylpyrimidine diphosphate + 4-Methyl-5-(2-phosphooxyethyl)thiazole <=> Diphosphate + Thiamin monophosphate (R03223, EC 2.5.1.3). Catalysed by thiamine-phosphate pyrophosphorylase: HFP51_05615, HFP51_11335.

Further reactions:
Thiamin diphosphate => Thiamin triphosphate. Thiamin diphosphate + ADP <=> Thiamin triphosphate + AMP (R11319, EC 2.7.4.3). Catalysed by adenylate kinase: HFP51_14365.
D-Glyceraldehyde 3-phosphate + Pyruvate => 1-Deoxy-D-xylulose 5-phosphate. Pyruvate + D-Glyceraldehyde 3-phosphate <=> 1-Deoxy-D-xylulose 5-phosphate + CO2 (R05636, EC 2.2.1.7). Catalysed by 1-deoxy-D-xylulose-5-phosphate synthase: HFP51_01650.
[Enzyme]-cysteine + L-Cysteine => [Enzyme]-S-sulfanylcysteine. [Enzyme]-cysteine + L-Cysteine <=> [Enzyme]-S-sulfanylcysteine + L-Alanine (R07460, EC 2.8.1.7). Catalysed by cysteine desulfurase: HFP51_05215, HFP51_05220.

Compounds on the reference map, across all species:
NAD+; Pyridoxal phosphate; Pyruvate; Glycine; Thiamin diphosphate; L-Tyrosine; L-Cysteine; D-Glyceraldehyde 3-phosphate; Thiamine; Thiamin monophosphate; 4-Amino-5-hydroxymethyl-2-methylpyrimidine; Thiamine acetic acid; Thiamin triphosphate; Aminoimidazole ribotide; 5-(2-Hydroxyethyl)-4-methylthiazole; 4-Methyl-5-(2-phosphooxyethyl)thiazole; 4-Amino-2-methyl-5-(phosphooxymethyl)pyrimidine; 4-Amino-5-hydroxymethyl-2-methylpyrimidine diphosphate; Thiamine aldehyde; 1-Deoxy-D-xylulose 5-phosphate; Iminoglycine; Sulfur-carrier protein; [Enzyme]-cysteine; [Enzyme]-S-sulfanylcysteine; Adenylyl-[sulfur-carrier protein]; Thiocarboxy-[sulfur-carrier protein]; N-Formyl-4-amino-5-aminomethyl-2-methylpyrimidine; 2-[(2R,5Z)-2-Carboxy-4-methylthiazol-5(2H)-ylidene]ethyl phosphate; 2-(2-Carboxy-4-methylthiazol-5-yl)ethyl phosphate; 4-Amino-5-aminomethyl-2-methylpyrimidine; ADP-5-ethyl-4-methylthiazole-2-carboxylate

Related pathways:
Glycolysis / Gluconeogenesis; Purine metabolism; Glycine, serine and threonine metabolism; Cysteine and methionine metabolism; Phenylalanine, tyrosine and tryptophan biosynthesis; Vitamin B6 metabolism
